Regulon: LOC103323227 targets
Species: Prunus mume
Database: PlantRegMap
Product: transcription factor MYB108
Method: promoter motif matches that lie in conserved elements or pass the FunTFBS conservation filter

Targets with a functional binding site (FunTFBS) (16):
LOC103322192, LOC107881580, LOC103336584, LOC103340467, LOC103322097, LOC103337184, LOC103324217, LOC103323796, LOC103338802, LOC103328164, LOC103329523, LOC103321345, LOC103326593, LOC103334069, LOC103322190, LOC103324786

Targets with a motif in a conserved element (83):
LOC103325033, LOC103343992, LOC103332602, LOC103343472, LOC103318941, LOC103339778, LOC103341950, LOC103328981, LOC103330833, LOC103324218, LOC103322682, LOC103324892, LOC103340048, LOC107880895, LOC103324495, LOC103329783, LOC103337281, LOC103325095, LOC103334105, LOC103321572, LOC103319973, LOC103321545, LOC103320126, LOC103318604, LOC103323245,
LOC103339100, LOC103329122, LOC103339845, LOC103341462, rps14, LOC103322216, LOC107880807, LOC103340957, LOC103331216, LOC103321095, LOC103333545, LOC103335288, LOC103340785, LOC103344380, LOC103338495, atpF, LOC103342688, LOC103319050, LOC103338746, LOC103327397, LOC103327242, LOC103324155, LOC103336873, LOC103342224, LOC103332152,
LOC103328806, LOC103325132, LOC103340383, LOC103323566, LOC103338528, LOC103339618, LOC103327351, LOC103337541, LOC103331188, LOC103333976, LOC103318940, LOC103342492, LOC103319140, LOC103338855, LOC103321617, LOC103338932, LOC103318695, LOC103336652, LOC103325038, LOC103323723, LOC103338686, LOC103332367, LOC103332842, LOC103318884, LOC103339704,
LOC103325592, LOC103334684, LOC103329402, LOC103341870, LOC103340464, LOC103324979, LOC103321018, LOC103330688
